One subsystem of EMBL GEMs Alteromonas australica H 17, a genome-scale metabolic model of Alteromonas australica H 17: 7 reactions and 8 genes.
The model file names no subsystems; reactions are grouped by the subsystem or pathway that their identifiers have in BiGG, VMH, KEGG or MetaCyc, so a group may be only a fragment of its pathway.

1. Agmatine deaminase, EC 3.5.3.12
   Agmatine + H2O → H+ + Ammonium + N-Carbamoylputrescine  (cytosol)
   Genes: EP13_RS16960 [WP_044058317_1]

2. N-carbamoylputrescine amidohydrolase
   2 H+ + 2 H2O + N-Carbamoylputrescine → Bicarbonate + Ammonium + Putrescine  (cytosol)
   Genes: EP13_RS16965 [WP_044058318_1]

3. Cyanate aminohydrolase, EC 4.2.1.104
   Cyanate + 3 H+ + Bicarbonate → 2 CO2 + Ammonium  (cytosol)
   Genes: cynS [WP_044056758_1]

4. Allantoinase, EC 3.5.2.5
   Allantoin + H2O → Allantoate + H+  (cytosol)
   Genes: EP13_RS02750 [WP_044055892_1] or puuE [WP_044056787_1]

5. Carboxylic acid dissociation
   CO2 + H2O ⇌ Carbonic acid  (cytosol)
   Genes: EP13_RS05255 [WP_044056371_1]

6. Ferredoxin-nitrate reductase, EC 1.7.7.2
   2 H+ + Nitrate + 2 Reduced ferredoxin → H2O + Nitrite + 2 Oxidized ferredoxin  (cytosol)
   Genes: WP_044055999.1

7. Ureidoglycolate hydrolase, EC 3.5.3.19
   2 H+ + H2O + (-)-Ureidoglycolate → CO2 + Glyoxylate + 2 Ammonium  (cytosol)
   Genes: EP13_RS07770 [WP_044056799_1]

Genes: EP13_RS16960, EP13_RS02750, puuE, EP13_RS16965, cynS, EP13_RS05255, WP_044055999.1, EP13_RS07770

Subsystem: Nitrogen metabolism